Organism: Danio rerio

Inferred computationally, by protein orthology, from the curated human pathway; names of forms and residue numbers follow that pathway's proteins.

Steps in order:

Step 1. MET phosphorylates GAB1
Inputs: HGF:p-4Y-MET dimer:GRB2-1:GAB1 [plasma membrane] + ATP [cytosol]
Outputs: HGF:p-4Y-MET dimer:GRB2-1:p-5Y-GAB1 [plasma membrane] + ADP [cytosol]
Enzyme or catalyst: HGF:p-4Y-MET dimer:GRB2-1:GAB1 [plasma membrane], protein tyrosine kinase activity (active unit: HGF:p-Y1234,Y1235,Y1349,Y1356-MET dimer) (EC 2.7.10.2)
Where:
  HGF:p-4Y-MET dimer:GRB2-1:GAB1 = complex of HGF:p-Y1234,Y1235,Y1349,Y1356-MET dimer, Homologues of GRB2-1, Ghost homologue of GAB1
  HGF:p-Y1234,Y1235,Y1349,Y1356-MET dimer = complex of 2 HGF dimer:p-Y1234,Y1235,Y1349,Y1356-MET
  HGF dimer:p-Y1234,Y1235,Y1349,Y1356-MET = complex of p-Y1234,Y1235,Y1349,Y1356-MET (met), HGF dimer
  p-Y1234,Y1235,Y1349,Y1356-MET (met): with O4'-phospho-L-tyrosine at 1234, O4'-phospho-L-tyrosine at 1235, O4'-phospho-L-tyrosine at 1349, O4'-phospho-L-tyrosine at 1356
  HGF dimer = complex of hgfa(495-728), hgfa(32-494)
  Homologues of GRB2-1 = any of grb2a, grb2b
  HGF:p-4Y-MET dimer:GRB2-1:p-5Y-GAB1 = complex of HGF:p-Y1234,Y1235,Y1349,Y1356-MET dimer, Homologues of GRB2-1, Ghost homologue of p-5Y-GAB1
PMID: 19881549, 10871282
Next: step 2
Leads on, in another pathway, to: GAB1 recruits CRK,CRKL to MET

Step 2. Phosphorylated GAB1 recruits PI3K to MET
Inputs: HGF:p-4Y-MET dimer:GRB2-1:p-5Y-GAB1 [plasma membrane] + PIK3CA:PIK3R1 [cytosol]
Outputs: HGF:p-4Y-MET:p-5Y-GAB1, HGF:p-4Y-MET:GRB2-1:p-5Y-GAB1:PI3K [plasma membrane]
Where:
  PIK3CA:PIK3R1 = complex of PIK3R1, PIK3CA
  HGF:p-4Y-MET:p-5Y-GAB1, HGF:p-4Y-MET:GRB2-1:p-5Y-GAB1:PI3K = complex of HGF:p-4Y-MET dimer:GRB2-1:p-5Y-GAB1, PIK3CA:PIK3R1
PMID: 10871282, 10648629
Next: step 3

Step 3. MET bound PI3K generates PIP3
Inputs: PIP2 [plasma membrane] + ATP [cytosol]
Outputs: PIP3 [plasma membrane] + ADP [cytosol]
Enzyme or catalyst: HGF:p-4Y-MET:p-5Y-GAB1, HGF:p-4Y-MET:GRB2-1:p-5Y-GAB1:PI3K [plasma membrane], 1-phosphatidylinositol-4,5-bisphosphate 3-kinase activity (active unit: PIK3CA:PIK3R1) (EC 2.7.1.153)
Where:
  PIP2 = 1-phosphatidyl-1D-myo-inositol 4,5-bisphosphate(5-)
  PIP3 = 1-phosphatidyl-1D-myo-inositol 3,4,5-trisphosphate(7-)
PMID: 10871282, 10648629

Members (6): grb2a, grb2b, hgfa, met, pik3ca, pik3r1

Pathway: MET activates PI3K/AKT signaling
Reactome R-DRE-8851907

Part of: Signaling by MET

PMID: 10871282, 10648629